Purine salvage in Methylovorus glucosotrophus SIP3-4

Genome GCF_000023745.1 (Betaproteobacteria); 3 of 5 orthologous groups present.

- XapA, Purine nucleoside phosphorylase (COG0005; EC 2.4.2.1): MSIP34_RS07210 (WP_013442273.1, 248 aa)
  (1) a purine D-ribonucleoside + phosphate = a purine nucleobase + alpha-D-ribose 1-phosphate. (2) a purine 2'-deoxy-D-ribonucleoside + phosphate = a purine nucleobase + 2-deoxy-alpha-D-ribose 1-phosphate
- Apt, Adenine/guanine phosphoribosyltransferases (COG0503; EC 2.4.2.7): MSIP34_RS12320 (WP_015830953.1, 175 aa)
  AMP + diphosphate = 5-phospho-alpha-D-ribose 1-diphosphate + adenine
- HptA, Hypoxanthine-guanine phosphoribosyltransferase (COG0634; EC 2.4.2.8): MSIP34_RS08735 (WP_013442498.1, 183 aa)
  IMP + diphosphate = hypoxanthine + 5-phospho-alpha-D-ribose 1-diphosphate
Not found in this genome: DeoD (COG0813), Hpt1 (COG2236)
